Lipoprotein biosynthesis (signal peptide cleavage) in Streptomyces fodineus

Class: Protein modification. Proteins placed by automatic annotation (unreviewed entries).

Other members. Genes: lspA (BFF78_30805, A0A1D7YH42)
